Ciclev10010595m.g targets
Citrus clementina, PlantRegMap

Method: promoter scan with the factor's binding motif, no further support

Genes with the motif in their promoter (123):
Ciclev10000290m.g, Ciclev10003423m.g, Ciclev10022551m.g, Ciclev10012512m.g, Ciclev10018693m.g, Ciclev10007726m.g, Ciclev10011513m.g, Ciclev10033447m.g, Ciclev10001832m.g, Ciclev10018796m.g, Ciclev10010392m.g, Ciclev10023527m.g, Ciclev10000217m.g, Ciclev10025449m.g, Ciclev10006128m.g, Ciclev10029246m.g, Ciclev10032484m.g, Ciclev10004410m.g, Ciclev10029843m.g, Ciclev10002029m.g, Ciclev10004203m.g, Ciclev10029490m.g, Ciclev10005140m.g, Ciclev10032704m.g, Ciclev10001360m.g,
Ciclev10019352m.g, Ciclev10010836m.g, Ciclev10027923m.g, Ciclev10012763m.g, Ciclev10027032m.g, Ciclev10017815m.g, Ciclev10012227m.g, Ciclev10030510m.g, Ciclev10020293m.g, Ciclev10010217m.g, Ciclev10002288m.g, Ciclev10025231m.g, Ciclev10026100m.g, Ciclev10031598m.g, Ciclev10021057m.g, Ciclev10017495m.g, Ciclev10026281m.g, Ciclev10013718m.g, Ciclev10004493m.g, Ciclev10033581m.g, Ciclev10002294m.g, Ciclev10003916m.g, Ciclev10025589m.g, Ciclev10024277m.g, Ciclev10013869m.g,
Ciclev10024774m.g, Ciclev10008784m.g, Ciclev10025168m.g, Ciclev10021401m.g, Ciclev10024278m.g, Ciclev10019759m.g, Ciclev10025943m.g, Ciclev10024782m.g, Ciclev10000831m.g, Ciclev10011798m.g, Ciclev10011408m.g, Ciclev10013411m.g, Ciclev10016186m.g, Ciclev10025265m.g, Ciclev10025565m.g, Ciclev10019458m.g, Ciclev10001996m.g, Ciclev10029990m.g, Ciclev10002356m.g, Ciclev10024001m.g, Ciclev10007949m.g, Ciclev10026422m.g, Ciclev10009813m.g, Ciclev10028156m.g, Ciclev10000033m.g,
Ciclev10006159m.g, Ciclev10020839m.g, Ciclev10010303m.g, Ciclev10017939m.g, Ciclev10028449m.g, Ciclev10007343m.g, Ciclev10010964m.g, Ciclev10007403m.g, Ciclev10014694m.g, Ciclev10028955m.g, Ciclev10031034m.g, Ciclev10015002m.g, Ciclev10015258m.g, Ciclev10000128m.g, Ciclev10031185m.g, Ciclev10033742m.g, Ciclev10027821m.g, Ciclev10020919m.g, Ciclev10018169m.g, Ciclev10019937m.g, Ciclev10004891m.g, Ciclev10008372m.g, Ciclev10022527m.g, Ciclev10021133m.g, Ciclev10007701m.g,
Ciclev10024928m.g, Ciclev10006411m.g, Ciclev10011473m.g, Ciclev10001333m.g, Ciclev10030951m.g, Ciclev10013216m.g, Ciclev10023817m.g, Ciclev10004874m.g, Ciclev10023002m.g, Ciclev10007094m.g, Ciclev10016512m.g, Ciclev10009295m.g, Ciclev10019625m.g, Ciclev10030764m.g, Ciclev10033699m.g, Ciclev10024904m.g, Ciclev10001993m.g, Ciclev10029601m.g, Ciclev10022630m.g, Ciclev10003406m.g, Ciclev10004842m.g, Ciclev10018154m.g, Ciclev10017877m.g
